Organism: Actinidia chinensis
Source: MapMan bin assignment (PLAZA 5.0)

Genes assigned to this bin (2):
- Actinidia36956
- Actinidia08488

MapMan bin: RNA processing > organelle machinery > RNA modification > C-to-U RNA editing > PPR-type RNA editing factor activities > RNA editing factor (MEF11)
Identifier: 16.11.3.3.4.9
Parent bin: RNA processing > organelle machinery > RNA modification > C-to-U RNA editing > PPR-type RNA editing factor activities
